A KEGG organism pathway
Organism: Corynebacterium atrinae (Prokaryotes > Bacteria > Actinomycetota > Corynebacterium)
Derived from the reference map by orthology, which does not show that the pathway is active here.

Reactions:
  L-Glutamate => L-Glutamyl 5-phosphate. ATP + L-Glutamate <=> ADP + L-Glutamyl 5-phosphate (R00239, EC 2.7.2.11). Catalysed by glutamate 5-kinase: proB (CATRI_09650).
  L-Glutamyl 5-phosphate => L-Glutamate 5-semialdehyde. L-Glutamate 5-semialdehyde + Orthophosphate + NADP+ <=> L-Glutamyl 5-phosphate + NADPH + H+ (R03313, EC 1.2.1.41). Catalysed by glutamate-5-semialdehyde dehydrogenase: proA (CATRI_09640).

This pathway is Carbapenem biosynthesis - Corynebacterium atrinae.
KEGG pathway catr00332
Class: Metabolism > Biosynthesis of other secondary metabolites
